Secondary metabolism > phenolics > flavonoid biosynthesis > flavonol glycosides > flavonol 3-O-glycosyltransferase
Solanum tuberosum, MapMan bin assignment (PLAZA 5.0)

Identifier: 9.2.2.7.1
Parent bin: Secondary metabolism > phenolics > flavonoid biosynthesis > flavonol glycosides

Genes assigned to this bin (5):
- PGSC0003DMG400044149
- LOC102584161 (scopoletin glucosyltransferase-like)
- PGSC0003DMG400025876
- LOC102583517 (scopoletin glucosyltransferase)
- LOC102582853 (scopoletin glucosyltransferase-like)
